putrescine biosynthesis III

Organism: Vitis vinifera
Source: GrapeCyc enzyme list, placed on PMN pathways by enzyme name (computationally predicted pathway/genome database)

Identifier: PWY-46
Synonyms: ODC pathway
Pathway class: Putrescine Biosynthesis
Part of: superpathway of polyamine biosynthesis II
Linked pathways: putrescine -> spermidine biosynthesis I
Evidence in the reference record: experimental

Summary (from the reference record of this pathway):
General Backround The polyamines (the most common of which are putrescine, spermidine, and spermine) are a group of positively charged organic polycations that are involved in many biological processes, including binding to nucleic acids, stabilizing membranes, and stimulating several enzymes [PMID 3157043, 4873311, 1409623, 2185470]. While it is clear that polyamines are essential for normal cell growth, we still do not fully understand their specific molecular functions in vivo [PMID 3157043]. putrescine and spermidine are found in all life forms, and spermine is found mostly in eukaryotes. putrescine can be formed either directly from L-ornithine by ornithine decarboxylase (ODC) (see putrescine biosynthesis III) or indirectly from L-arginine by arginine decarboxylase (ADC) (see putrescine biosynthesis I and putrescine biosynthesis II). While the ODC pathway was considered the only mammalian pathway for polyamine biosynthesis, recently the presence of the ADC pathway in mammals has been demonstrated [PMID 11804860, 14738999]. In higher plants the presence of both pathways has been known for some time [PMID 11537482]. In bacteria, both pathways are common, and are often found side by side in the same organism [PMID 3157043]. About This Pathway In the ODC pathway putrescine is generated in a single reaction from L-ornithine by the enzyme ornithine decarboxylase. L-ornithine can be decarboxylated into putrescine for two purposes - either anabolically, for the generation of putrescine as a polyamine on its own, or as a precursor of spermidine, or catabolically, as a carbon and nitrogen source. Catabolic L-ornithine degradation is illustrated in the pathway superpathway of ornithine degradation. Enteric bacteria possess two forms of ornithine decarboxylase, a biosynthetic (or constitutive) form (for example, ornithine decarboxylase, biosynthetic), apparently present in all strains of Escherichia coli, and a biodegradative (or inducible) form (for example, ornithine decarboxylase, degradative), which is present in only some strains of Escherichia coli [PMID 3157043, 1939141]. Other organisms, such as Pseudomonas aeruginosa appear to have only a single ornithine decarboxylase, which is regulated in a complex manner to ensure proper expression for both polyamine biosynthesis and catabolism. Biosynthetic ornithine decarboxylase is inhibited by both putrescine and spermidine, and is activated by GTP and other nucleotides [PMID 4370496]. A synthetic compound, difluoromethylornithine, is a very potent mechanism-based (suicide) irreversible inhibitor of most ornithine decarboxylases, which has attracted much attention [PMID 6421528]. Interestingly, the Escherichia coli K-12 enzyme is completely immune to this inhibitor [PMID 6800359]. The formation of putrescine by the catalytic action of ornithine decarboxylase in Saccharomyces cerevisiae has been determined utilizing null mutants of the encoding gene (Δspe1) which are unable to grow but can be rescued by addition of polyamines to the growth medium [PMID 7929015, 7492339]. The regulation of the ornithine decarboxylase activity in yeast has been proposed to occur via an antizyme-like mechanism which controls the degradation of the enzyme [PMID 11535806].

Reaction steps:
1. H2O + L-arginine => urea + L-ornithine (EC 3.5.3.1; ARGINASE-RXN)
   enzyme: arginase, encoded by Vitvi15g00694
2. L-ornithine + H+ => putrescine + CO2 (EC 4.1.1.17; ORNDECARBOX-RXN)
   enzyme: ornithine decarboxylase, encoded by Vitvi11g01418, Vitvi11g01419, Vitvi11g04088, Vitvi18g00156

Genes (5): Vitvi15g00694, Vitvi11g01418, Vitvi11g01419, Vitvi11g04088, Vitvi18g00156
